lactucaxanthin biosynthesis

Organism: Zea mays CML228
Source: MaizeGDB_E2P2_CML228 E2P2 pathway table (computationally predicted pathway/genome database)

Identifier: PWY-5175
Pathway class: C40 Carotenoid Biosynthesis
Evidence in the reference record: computational

Summary (from the reference record of this pathway):
General information on carotenoids: Carotenoids with cyclic ends are integral constituents of plants, algae and cyanobacteria photosynthetic reaction centers. Animals, including humans, cannot synthesize carotenoids, although they are an essential source of retinoids and vitamin A. These isoprenoids pigments are lipid-soluble and are involved in a variety of functions including: protection against photooxidative stress through energy-dissipation of excess light absorbed by the antenna pigments; light-harvest for photosynthesis; the prominent lutein, as well as zeaxanthin, are involved in the reduction of cataract and macular degeneration; others are exploited as coloring agents in flowers and fruits to attract pollinators (and in industry as food colorant) and agents of seed dispersal; finally they are precursors for the plant growth hormone abscisic acid and vitamin A (for a succinct review of the applications of carotenoids, see [PMID 15012246]). Carotenoids are C40 isoprenoids which consist of eight isoprene units and can be divided in two major groups: carotene and xanthophylls. Carotenes are linear or cyclized hydrocarbons such as lycopene, α-carotene and β-carotene. Xanthophylls are oxygenated derivatives (epoxy, keto or hydroxyl groups) of carotenes; for example: lutein, zeaxanthin. The carotenoid composition varies from species to species; the concentration and composition of xanthophylls are affected by light intensity and the accumulation of specific carotenoids in fruit and flower chromoplasts is a highly, developmentally regulated process [PMID 12232210, 8485401]. Important carotenoids variations are observed during fruit ripening (for review, s ee [PMID 10205893]). Higher plant chloroplasts typically accumulate lutein, β-carotene, violaxanthin and neoxanthin in the thylakoid membrane-bound photosystems [PMID 1885603]. β-Carotene is generally found in the reaction center where it plays a critical photoprotective role by quenching triplet chlorophyll and singlet oxygen, and can undergo rapid degradation during photooxidation. Adjacent to the reaction centers, in the core complex proteins, β-carotene and lutein can be found [PMID 1885603, 8444169]. Finally, the surrounding antenna complexes contain xanthophylls (lutein, violaxanthin and neoxanthin) [PMID 1885603, 8444169]. In the chromoplasts of ripening fruits and flower petals, and in the chloroplasts of senescing leaves, the carotenoids are found in membranes or in oil bodies or other structures within the stroma. General information on lettuce carotenoids: In addition to α- and β-rings, plants also contain carotenoids with ε-rings. Carotenoids with one β- and one ε-ring are relatively common and include lutein, one of the predominant carotenoid in the light-harvesting antenna of most green plants. Carotenoids with two ε-rings, on the other hand, are not commonly found in plants and algae other than in trace amounts. Members of the Compositae family, such as lettuce, present an exception. In those species, the two ε-ringed carotenoid lactucaxanthin has been detected in the light-harvesting complex of photosystem II where it can represent between 20 to 30% of the total thylakoid carotenoids and has therefore been postulated to play an important role in light-harvesting. A lycopene ε-cyclase responsible for the addition of a ε-ring at both ends of lycopene has been cloned from Lactuca sativa [PMID 11226339].

Reaction steps:
1. δ-carotene => ε-carotene (EC 5.5.1.18; RXN-8028)
   enzyme: lycopene epsilon-cyclase, encoded by Zm00022ab363220
2. ε-carotene + dioxygen + a reduced two electron carrier => 3-hydroxy-ε,ε-carotene + H2O + an oxidized electron carrier (EC 1.14.99; RXN-8030)
   no enzyme is linked to this step in the database
3. 3-hydroxy-ε,ε-carotene + dioxygen + a reduced two electron carrier => lactucaxanthin + H2O + an oxidized electron carrier (EC 1.14.99; RXN-8029)
   no enzyme is linked to this step in the database

Genes (1): Zm00022ab363220
